Aromatic Compounds Degradation, B Ketoadipate pathway in Enterococcus pseudoavium NBRC 100491
Subsystem of EMBL GEMs Enterococcus pseudoavium NBRC 100491, a genome-scale metabolic model of Enterococcus pseudoavium NBRC 100491. It holds 5 reactions and 2 genes.
The model file names no subsystems; reactions are grouped by the subsystem or pathway that their identifiers have in BiGG, VMH, KEGG or MetaCyc, so a group may be only a fragment of its pathway.

- 4-Hydroxybenzoate + H+ + NADPH + O2 → H2O + NADP+ + 3,4-Dihydroxybenzoate in the cytosol. 4 hydroxybenzoate NADPHoxygen oxidoreductase  3 hydroxylating (EC 1.14.13.33), no gene assigned.
- O2 + 3,4-Dihydroxybenzoate → 2 H+ + Cis,cis-Butadiene-1,2,4-tricarboxylate in the cytosol. Protocatechuate 3 4 dioxygenase (EC 1.13.11.3), no gene assigned.
- H+ + Cis,cis-Butadiene-1,2,4-tricarboxylate → 4-Carboxymuconolactone in the cytosol. MUCCY kt (EC 5.5.1.2), no gene assigned.
- H2O + 5-Oxo-4,5-dihydrofuran-2-acetate → H+ + 3-Oxoadipate in the cytosol. 3-oxoadipate enol-lactone hydrolase (EC 3.1.1.24), encoded by WP_067627238.1 or WP_067627481.1.
- Succinyl-CoA + 3-Oxoadipate → 3-Oxoadipyl-CoA + Succinate in the cytosol. 3-oxoadipate CoA-transferase (EC 2.8.3.6), no gene assigned.